EMBL GEMs Haliscomenobacter hydrossis DSM 1100: Alternate Carbon Metabolism
Organism: Haliscomenobacter hydrossis DSM 1100
109 reactions and 96 genes.
The model file names no subsystems; reactions are grouped by the subsystem or pathway that their identifiers have in BiGG, VMH, KEGG or MetaCyc, so a group may be only a fragment of its pathway.

1. 2hh24dd hydratase (2HH24DDH1)
   H2O + 2-Hydroxyhepta-2-4-dienedioate -> 2,4-Dihydroxyhept-2-enedioate  (cytosol)
   Genes: WP_013768456.1

2. 2,4-dihydroxyhept-2-ene-1,7-dioic acid aldolase (DHEDAA), EC 4.1.2.52
   2,4-Dihydroxyhept-2-enedioate -> Pyruvate + Succinic semialdehyde  (cytosol)
   Genes: WP_013767965.1 or (WP_013764708.1 and WP_013767965.1)

3. 5-dehydro-D-gluconate reductase (5DGLCNR), EC 1.1.1.69
   5-Dehydro-D-gluconate + H+ + Nicotinamide adenine dinucleotide phosphate - reduced <-> D-Gluconate + Nicotinamide adenine dinucleotide phosphate  (cytosol)
   Genes: WP_013762686.1

4. Gluconokinase (GNK), EC 2.7.1.12
   ATP + D-Gluconate -> 6-Phospho-D-gluconate + ADP + H+  (cytosol)
   Genes: WP_013763922.1

5. Arabinose-5-phosphate isomerase (A5PISO), EC 5.3.1.13
   D-Ribulose 5-phosphate <-> D-Arabinose 5-phosphate  (cytosol)
   Genes: WP_013762870.1 or WP_013765188.1

6. Arbutin 6-phosphate glucohydrolase (AB6PGH), EC 3.2.1.86
   Arbutin 6-phosphate + H2O -> D-Glucose 6-phosphate + Hydroquinone  (cytosol)
   Genes: WP_013767010.1

7. Phosphoglucomutase (PGMT), EC 5.4.2.5
   D-Glucose 1-phosphate <-> D-Glucose 6-phosphate  (cytosol)
   Genes: WP_013765904.1

8. N-acetylmuramate 6-phosphate hydrolase (ACM6PH), EC 4.2.1.126
   N-acetylmuramate 6-phosphate + H2O -> N-Acetyl-D-glucosamine 6-phosphate + D-Lactate  (cytosol)
   Genes: WP_013766738.1

9. N-acetylglucosamine-6-phosphate deacetylase (AGDC), EC 3.5.1.25
   N-Acetyl-D-glucosamine 6-phosphate + H2O -> Acetate + D-Glucosamine 6-phosphate  (cytosol)
   Genes: WP_013764800.1 or WP_013765032.1

10. Glucosamine-6-phosphate deaminase (G6PDA), EC 3.5.99.6
   D-Glucosamine 6-phosphate + H2O -> D-Fructose 6-phosphate + Ammonium  (cytosol)
   Genes: WP_013768880.1

11. Mannose-6-phosphate isomerase (MAN6PI), EC 5.3.1.8
   D-Mannose 6-phosphate <-> D-Fructose 6-phosphate  (cytosol)
   Genes: WP_013765288.1 or WP_013767207.1

12. Sorbitol-6-phosphate dehydrogenase (SBTPD), EC 1.1.1.140
   Nicotinamide adenine dinucleotide + D-Sorbitol 6-phosphate <-> D-Fructose 6-phosphate + H+ + Nicotinamide adenine dinucleotide - reduced  (cytosol)
   Genes: WP_013766522.1

13. N-acetylmannosamine 6-phosphate epimerase (AMANAPEr), EC 5.1.3.9
   N-Acetyl-D-mannosamine 6-phosphate <-> N-Acetyl-D-glucosamine 6-phosphate  (cytosol)

14. N-Acetylneuraminate lyase (ACNML), EC 4.1.3.3
   N-Acetylneuraminate -> N-Acetyl-D-mannosamine + Pyruvate  (cytosol)
   Genes: WP_013765693.1

15. N-acetyl-D-mannosamine kinase (AMANK), EC 2.7.1.60
   N-Acetyl-D-mannosamine + ATP -> N-Acetyl-D-mannosamine 6-phosphate + ADP + H+  (cytosol)

16. Adenosine hydrolase (ADNUC), EC 3.2.2.8
   Adenosine + H2O -> Adenine + D-Ribose  (cytosol)
   Genes: WP_013768459.1

17. Ribokinase (RBK), EC 2.7.1.15
   ATP + D-Ribose -> ADP + H+ + Alpha-D-Ribose 5-phosphate  (cytosol)
   Genes: WP_013767552.1

18. Alcohol dehydrogenase (glycerol) (ALCD19), EC 1.1.1.72
   D-Glyceraldehyde + H+ + Nicotinamide adenine dinucleotide - reduced <-> Glycerol + Nicotinamide adenine dinucleotide  (cytosol)
   Genes: WP_044234537.1

19. Glycerol kinase (GLYK), EC 2.7.1.30
   ATP + Glycerol -> ADP + Glycerol 3-phosphate + H+  (cytosol)
   Genes: WP_013767675.1

20. Glycerol-3-phosphate dehydrogenase (NADP) (G3PD2), EC 1.1.1.94
   Glycerol 3-phosphate + Nicotinamide adenine dinucleotide phosphate <-> Dihydroxyacetone phosphate + H+ + Nicotinamide adenine dinucleotide phosphate - reduced  (cytosol)
   Genes: WP_013763392.1

21. Alkaline phosphatase (ALKP), EC 3.1.3.2
   Dihydroxyacetone phosphate + H2O -> Dihydroxyacetone + Phosphate  (cytosol)
   Genes: WP_013762931.1 or WP_013766610.1

22. Rhamnulose-1-phosphate aldolase (RMPA), EC 4.1.2.19
   L-Rhamnulose 1-phosphate <-> Dihydroxyacetone phosphate + L-Lactaldehyde  (cytosol)
   Genes: WP_013767314.1

23. Tagatose-bisphosphate aldolase (TGBPA), EC 4.1.2.40
   D-Tagatose 1,6-biphosphate <-> Dihydroxyacetone phosphate + Glyceraldehyde 3-phosphate  (cytosol)

24. Lactaldehyde dehydrogenase (LCADi), EC 1.2.1.22
   H2O + L-Lactaldehyde + Nicotinamide adenine dinucleotide -> 2 H+ + L-Lactate + Nicotinamide adenine dinucleotide - reduced  (cytosol)
   Genes: WP_013766847.1 or WP_044234537.1

25. Lacaldehyde reductase (S-propane-1,2-diol forming) (LCARS), EC 1.1.1.77
   H+ + L-Lactaldehyde + Nicotinamide adenine dinucleotide - reduced <-> (S)-Propane-1,2-diol + Nicotinamide adenine dinucleotide  (cytosol)
   Genes: WP_013766847.1

26. Aldehyde dehydrogenase (butanal, NAD) (ALDD4)
   Butanal + H2O + Nicotinamide adenine dinucleotide -> Butyrate (n-C4:0) + 2 H+ + Nicotinamide adenine dinucleotide - reduced  (cytosol)
   Genes: WP_013766847.1

27. Butyraldehyde:ferredoxin oxidoreductase (BUTAFDOR)
   Butanal + H2O + Ferredoxin (oxidized form 4:2) <-> Butyrate (n-C4:0) + 3 H+ + Ferredoxin (reduced form 4:2)  (cytosol)

28. Allantoate amidohydrolase (ALLTAMH), EC 3.5.3.9
   Allantoate + 2 H+ + 2 H2O -> CO2 + 2 Ammonium + (-)-Ureidoglycolate  (cytosol)

29. Altronate hydrolase (ALTRH), EC 4.2.1.7
   D-Altronate -> 2-Dehydro-3-deoxy-D-gluconate + H2O  (cytosol)
   Genes: WP_013766781.1

30. 2-dehydro-3-deoxygluconokinase (DDGLK), EC 2.7.1.45
   2-Dehydro-3-deoxy-D-gluconate + ATP -> 2-Dehydro-3-deoxy-D-gluconate 6-phosphate + ADP + H+  (cytosol)
   Genes: WP_013766783.1

31. L-fucose isomerase (ARABDI), EC 5.3.1.3
   D Arabinose <-> D-Ribulose  (cytosol)
   Genes: WP_013763546.1

32. L-arabinose isomerase (ARAI), EC 5.3.1.4
   L-Arabinose <-> L-Ribulose  (cytosol)
   Genes: WP_013762831.1

33. L-ribulokinase (L-ribulose) (RBK_L1), EC 2.7.1.16
   ATP + L-Ribulose -> ADP + H+ + L-Ribulose 5-phosphate  (cytosol)
   Genes: WP_013762829.1

34. L-ribulose-phosphate 4-epimerase (RBP4E), EC 5.1.3.4
   L-Ribulose 5-phosphate <-> D-Xylulose 5-phosphate  (cytosol)
   Genes: WP_013762830.1

35. Arginine deiminase (ARGDr), EC 3.5.3.6
   L-Arginine + H2O -> L-Citrulline + Ammonium  (cytosol)
   Genes: WP_013763271.1

36. 6-phospho-beta-glucosidase (BGLA1)
   H2O + 6pgg c -> D-Glucose 6-phosphate + D-Glucose  (cytosol)
   Genes: WP_013767010.1

37. Xylose isomerase (XYLI2), EC 5.3.1.5
   D-Glucose <-> D-Fructose  (cytosol)
   Genes: WP_013765720.1

38. Hexokinase (D-fructose:ATP) (HEX7), EC 2.7.1.4
   ATP + D-Fructose -> ADP + D-Fructose 6-phosphate + H+  (cytosol)
   Genes: WP_013765039.1

39. 3,5-cyclic-nucleotide phosphodiesterase (CDGUNPD)
   H2O + Cyclic diguanosine monophosphate -> H+ + 5-Phosphoguanylyl(3->5)guanosine  (cytosol)
   Genes: WP_013762572.1 or WP_013763923.1 or WP_013764884.1 or WP_013765253.1

40. Cytidine hydrolase (CYTDH), EC 3.2.2.8
   Cytidine + H2O -> Cytosine + D-Ribose  (cytosol)
   Genes: WP_013767302.1 or WP_013768459.1

41. D(-)-tartrate dehydratase (DTARTD), EC 4.2.1.81
   D-tartrate -> H2O + Oxaloacetate  (cytosol)
   Genes: WP_013767221.1

42. Formyl-CoA Transferase (FORCT), EC 2.8.3.16
   Formyl-CoA + Oxalate <-> Formate + Oxalyl-CoA  (cytosol)
   Genes: WP_013768168.1

43. D-galactose 1-phosphatase (GAL1PPpp), EC 3.1.3.94
   Alpha-D-Galactose 1-phosphate + H2O -> D-Galactose + Phosphate  (periplasm)
   Genes: WP_013766515.1

44. Galactarate dehydratase (GALCTD), EC 4.2.1.42
   D-Galactarate -> 5-Dehydro-4-deoxy-D-glucarate + H2O  (cytosol)
   Genes: WP_013766781.1

45. 5-dehydro-4-deoxyglucarate aldolase (GLCRAL), EC 4.1.2.20
   5-Dehydro-4-deoxy-D-glucarate -> 2-Hydroxy-3-oxopropanoate + Pyruvate  (cytosol)
   Genes: WP_013764708.1

46. Hydroxypyruvate isomerase (HPYRI), EC 5.3.1.22
   Hydroxypyruvate <-> 2-Hydroxy-3-oxopropanoate  (cytosol)
   Genes: WP_013768480.1

47. Tartronate semialdehyde reductase (TRSARr), EC 1.1.1.60
   2-Hydroxy-3-oxopropanoate + H+ + Nicotinamide adenine dinucleotide - reduced <-> (R)-Glycerate + Nicotinamide adenine dinucleotide  (cytosol)
   Genes: WP_013764706.1

48. L-galactonate oxidoreductase (GALCTLO), EC 1.1.1.
   L-Galactonate + Nicotinamide adenine dinucleotide -> H+ + Nicotinamide adenine dinucleotide - reduced + D-Tagaturonate  (cytosol)
   Genes: WP_044234504.1

49. Glucuronate isomerase (D-galacturonate) (GUI2), EC 5.3.1.12
   D-Galacturonate <-> D-Tagaturonate  (cytosol)
   Genes: WP_013766782.1

50. Tagaturonate reductase (TAGURr), EC 1.1.1.58
   D-Altronate + Nicotinamide adenine dinucleotide <-> H+ + Nicotinamide adenine dinucleotide - reduced + D-Tagaturonate  (cytosol)
   Genes: WP_013766780.1

51. A-galactosidase (melibiose) (GALS3), EC 3.2.1.22
   H2O + Melibiose -> D-Galactose + D-Glucose  (cytosol)
   Genes: WP_013765241.1

52. Galactokinase (GALKr), EC 2.7.1.6
   ATP + D-Galactose <-> ADP + Alpha-D-Galactose 1-phosphate + H+  (cytosol)
   Genes: WP_013768833.1

53. UDPglucose--hexose-1-phosphate uridylyltransferase (UGLT), EC 2.7.7.12
   Alpha-D-Galactose 1-phosphate + UDPglucose <-> D-Glucose 1-phosphate + UDPgalactose  (cytosol)
   Genes: WP_013767893.1

54. UDPglucose 4-epimerase (UDPG4E), EC 5.1.3.2
   UDPglucose <-> UDPgalactose  (cytosol)
   Genes: WP_013763399.1 or WP_013764719.1 or WP_013765853.1

55. Glucarate dehydratase (GLCRD), EC 4.2.1.40
   D-Glucarate -> 5-Dehydro-4-deoxy-D-glucarate + H2O  (cytosol)
   Genes: WP_013764705.1

56. Galactitol-1-phosphate dehydrogenase (GLTPD), EC 1.1.1.251, 1.1.1.
   Galactitol 1-phosphate + Nicotinamide adenine dinucleotide <-> H+ + Nicotinamide adenine dinucleotide - reduced + D-Tagatose 6-phosphate  (cytosol)
   Genes: WP_013767942.1

57. Phosphofructokinase (PFK_2), EC 2.7.1.56
   ATP + D-Tagatose 6-phosphate -> ADP + H+ + D-Tagatose 1,6-biphosphate  (cytosol)
   Genes: WP_044234394.1

58. Glucuronate isomerase (D-glucuronate) (GUI1), EC 5.3.1.12
   D-Glucuronate <-> D-Fructuronate  (cytosol)
   Genes: WP_013766782.1

59. Mannonate oxidoreductase (MANAO), EC 1.1.1.57
   D-Mannonate + Nicotinamide adenine dinucleotide <-> D-Fructuronate + H+ + Nicotinamide adenine dinucleotide - reduced  (cytosol)

60. Hexokinase (D-mannose:ATP) (HEX4), EC 2.7.1.7
   ATP + D-Mannose -> ADP + H+ + D-Mannose 6-phosphate  (cytosol)
   Genes: WP_013765039.1

61. Phosphomannomutase (PMANM), EC 5.4.2.8
   D-Mannose 1-phosphate <-> D-Mannose 6-phosphate  (cytosol)
   Genes: WP_013763704.1 or WP_013768158.1

62. Hydroxypyruvate reductase (NADH) (HPYRRx), EC 1.1.1.81
   H+ + Hydroxypyruvate + Nicotinamide adenine dinucleotide - reduced -> (R)-Glycerate + Nicotinamide adenine dinucleotide  (cytosol)
   Genes: WP_013767906.1 or WP_013768013.1 or WP_013768559.1 or WP_044235275.1

63. Ketoinositol reductase (INOSR)
   Myo-Inositol + Nicotinamide adenine dinucleotide phosphate <-> H+ + Nicotinamide adenine dinucleotide phosphate - reduced + 2-Inosose  (cytosol)
   Genes: WP_013764670.1 or WP_013767773.1

64. B-galactosidase (LACZ), EC 3.2.1.23
   H2O + Lactose -> D-Galactose + D-Glucose  (cytosol)
   Genes: WP_013767264.1 or WP_013767763.1 or WP_013768805.1

65. B-galactosidase (LACZpp), EC 3.2.1.23
   H2O + Lactose -> D-Galactose + D-Glucose  (periplasm)
   Genes: WP_013768805.1

66. Methylmalonyl-CoA mutase (MMM)
   Succinyl-CoA -> (S)-Methylmalonyl-CoA  (cytosol)
   Genes: WP_013765901.1

67. Methylmalonyl-CoA decarboxylase (MMCD), EC 4.1.1.9
   H+ + (S)-Methylmalonyl-CoA -> CO2 + Propanoyl-CoA  (cytosol)

68. Phosphate acetyltransferase (PTA2), EC 2.3.1.8
   Phosphate + Propanoyl-CoA -> Coenzyme A + Propanoyl phosphate  (cytosol)
   Genes: WP_013767751.1

69. Propionate kinase (PPAKr), EC 2.7.2.15
   ADP + Propanoyl phosphate <-> ATP + Propionate (n-C3:0)  (cytosol)
   Genes: WP_013764230.1

70. Acetate-CoA ligase (ADP-forming) (ACCOAL), EC 6.2.1.13
   ATP + Coenzyme A + Propionate (n-C3:0) -> ADP + Phosphate + Propanoyl-CoA  (cytosol)
   Genes: WP_013768383.1

71. Methylmalonyl-CoA epimerase (MME), EC 5.1.99.1
   (R)-Methylmalonyl-CoA <-> (S)-Methylmalonyl-CoA  (cytosol)
   Genes: WP_013766548.1

72. Methylmalonyl-CoA mutase (MMM2), EC 5.4.99.2
   Succinyl-CoA -> (R)-Methylmalonyl-CoA  (cytosol)
   Genes: WP_013762504.1 or WP_013765901.1 or (WP_013763798.1 and WP_013765901.1)

73. D-mannonate hydrolyase (MNNH), EC 4.2.1.8
   D-Mannonate -> 2-Dehydro-3-deoxy-D-gluconate + H2O  (cytosol)
   Genes: WP_013763516.1

74. Phenylacetate-CoA ligase (PACCOAL), EC 6.2.1.30
   ATP + Coenzyme A + Phenylacetic acid -> AMP + Phenylacetyl-CoA + Diphosphate  (cytosol)

75. Ring 1,2-phenylacetyl-CoA epoxidase (NADPH) (PACCOAE)
   H+ + Nicotinamide adenine dinucleotide phosphate - reduced + O2 + Phenylacetyl-CoA -> H2O + Nicotinamide adenine dinucleotide phosphate + Ring 1,2-epoxyphenylacetyl-CoA  (cytosol)
   Genes: WP_013766177.1 and WP_013766178.1 and WP_013766179.1 and WP_013766180.1 and WP_013766181.1

76. Ring 1,2-epoxyphenylacetyl-CoA isomerase (oxepin-CoA forming) (REPHACCOAI)
   Ring 1,2-epoxyphenylacetyl-CoA <-> 2-oxepin-2(3H)-ylideneacetyl-CoA  (cytosol)
   Genes: WP_013764847.1

77. Oxepin-CoA hydrolase/ 3-oxo-5,6-dehydrosuberyl-CoA semialdehyde dehydrogenase (NADP+) (OXCOAHDH)
   2-oxepin-2(3H)-ylideneacetyl-CoA + 2 H2O + Nicotinamide adenine dinucleotide phosphate -> 3-oxo-5,6-dehydrosuberyl-CoA + 2 H+ + Nicotinamide adenine dinucleotide phosphate - reduced  (cytosol)
   Genes: WP_013766507.1

78. 3-oxo-5,6-dehydrosuberyl-CoA thiolase (OXDHCOAT), EC 2.3.1.223
   3-oxo-5,6-dehydrosuberyl-CoA + Coenzyme A -> 2,3-dehydroadipyl-CoA + Acetyl-CoA  (cytosol)
   Genes: WP_013764847.1 and WP_013767363.1

79. 2,3-dehydroadipyl-CoA hydratase (DHACOAH), EC 4.2.1.17
   2,3-dehydroadipyl-CoA + H2O <-> (3S)-3-Hydroxyadipyl-CoA  (cytosol)

80. 3-hydroxyadipyl-CoA dehydrogenase (NAD+) (HADPCOADH3), EC 1.1.1.35
   (3S)-3-Hydroxyadipyl-CoA + Nicotinamide adenine dinucleotide <-> H+ + Nicotinamide adenine dinucleotide - reduced + 3-Oxoadipyl-CoA  (cytosol)

81. Phosphopentomutase 2 (deoxyribose) (PPM2), EC 5.4.2.7
   2-Deoxy-D-ribose 1-phosphate <-> 2-Deoxy-D-ribose 5-phosphate  (cytosol)

82. Deoxyribose-phosphate aldolase (DRPA), EC 4.1.2.4
   2-Deoxy-D-ribose 5-phosphate -> Acetaldehyde + Glyceraldehyde 3-phosphate  (cytosol)
   Genes: WP_013765314.1

83. Aldehyde dehydrogenase (acetaldehyde, NAD) (ALDD2x), EC 1.2.1.5
   Acetaldehyde + H2O + Nicotinamide adenine dinucleotide -> Acetate + 2 H+ + Nicotinamide adenine dinucleotide - reduced  (cytosol)
   Genes: WP_013764735.1 or WP_013766174.1 or WP_013766847.1 or WP_071889592.1

84. L-rhamnose isomerase (RMI), EC 5.3.1.14
   L-Rhamnose <-> L-Rhamnulose  (cytosol)
   Genes: WP_013767315.1

85. Rhamnulokinase (RMK), EC 2.7.1.5
   ATP + L-Rhamnulose -> ADP + H+ + L-Rhamnulose 1-phosphate  (cytosol)
   Genes: WP_013767314.1

86. Sucrose hydrolyzing enzyme (SUCR), EC 3.2.1.48
   H2O + Sucrose -> D-Fructose + D-Glucose  (cytosol)
   Genes: WP_013764776.1

87. Alpha,alpha-trehalase (periplasm) (TREHpp), EC 3.2.1.28
   H2O + Trehalose -> 2 D-Glucose  (periplasm)
   Genes: WP_013762897.1

88. Uridine hydrolase (URIH), EC 3.2.2.3
   H2O + Uridine -> D-Ribose + Uracil  (cytosol)
   Genes: WP_013767302.1 or WP_013768459.1

89. Xylose isomerase (XYLI1), EC 5.3.1.5
   D-Xylose <-> D-Xylulose  (cytosol)
   Genes: WP_013765720.1

90. Xylulokinase (XYLK), EC 2.7.1.17
   ATP + D-Xylulose -> ADP + H+ + D-Xylulose 5-phosphate  (cytosol)
   Genes: WP_013762829.1 or WP_013765719.1

91. L-xylulokinase (XYLK2), EC 2.7.1.53
   ATP + L-Xylulose -> ADP + H+ + L-Xylulose 5-phosphate  (cytosol)
   Genes: WP_013762829.1

92. L-xylulose 5-phosphate 3-epimerase (X5PL3E), EC 5.1.3.22
   L-Xylulose 5-phosphate -> L-Ribulose 5-phosphate  (cytosol)
   Genes: WP_013762830.1

93. Amylomaltase (maltotriose) (AMALT1), EC 2.4.1.25
   Maltose + Maltotriose -> D-Glucose + Maltotetraose  (cytosol)
   Genes: WP_013762523.1

94. Amylomaltase (maltotetraose) (AMALT2), EC 2.4.1.25
   Maltose + Maltotetraose -> D-Glucose + Maltopentaose  (cytosol)
   Genes: WP_013762523.1

95. Amylomaltase (maltopentaose) (AMALT3), EC 2.4.1.25
   Maltose + Maltopentaose -> D-Glucose + Maltohexaose  (cytosol)
   Genes: WP_013762523.1

96. Amylomaltase (maltohexaose) (AMALT4), EC 2.4.1.25
   Maltose + Maltohexaose -> D-Glucose + Maltoheptaose  (cytosol)
   Genes: WP_013762523.1

97. Maltodextrin glucosidase (maltoheptaose) (MLTG5), EC 3.2.1.20
   H2O + Maltoheptaose -> D-Glucose + Maltohexaose  (cytosol)
   Genes: WP_013765241.1

98. Maltodextrin glucosidase (maltohexaose) (MLTG4), EC 3.2.1.20
   H2O + Maltohexaose -> D-Glucose + Maltopentaose  (cytosol)
   Genes: WP_013765241.1

99. Maltodextrin glucosidase (maltopentaose) (MLTG3), EC 3.2.1.74
   H2O + Maltopentaose -> D-Glucose + Maltotetraose  (cytosol)
   Genes: WP_013765241.1

100. Maltodextrin glucosidase (maltotetraose) (MLTG2)
   H2O + Maltotetraose -> D-Glucose + Maltotriose  (cytosol)
   Genes: WP_013765241.1

101. Maltodextrin glucosidase (maltotriose) (MLTG1), EC 3.2.1.20
   H2O + Maltotriose -> D-Glucose + Maltose  (cytosol)
   Genes: WP_013765241.1

102. Maltose trehalose isomerase (MTI), EC 5.4.99.16
   Trehalose <-> Maltose  (cytosol)
   Genes: WP_013762724.1 or WP_013768546.1

103. Maltooligosyltrehalose synthase (maltotetraose) (MOTS1)
   Maltotetraose -> Maltosyltrehalose  (cytosol)

104. Maltooligosyltrehalose trehalohydrolase (maltosyltrehalose) (MOTH1)
   H2O + Maltosyltrehalose -> Maltose + Trehalose  (cytosol)
   Genes: WP_013762717.1

105. Alpha,alpha-trehalase (TREH), EC 3.2.1.28
   H2O + Trehalose -> 2 D-Glucose  (cytosol)
   Genes: WP_013762897.1

106. Maltooligosyltrehalose synthase (maltopentaose) (MOTS2)
   Maltopentaose -> Maltotriosyltrehalose  (cytosol)

107. Maltooligosyltrehalose trehalohydrolase (maltotriosyltrehalose) (MOTH2)
   H2O + Maltotriosyltrehalose -> Maltotriose + Trehalose  (cytosol)
   Genes: WP_013762717.1

108. Maltooligosyltrehalose synthase (maltoheptaose) (MOTS4)
   Maltoheptaose -> Maltopentaosyltrehalose  (cytosol)

109. Maltooligosyltrehalose trehalohydrolase (maltopentaosyltrehalose) (MOTH4)
   H2O + Maltopentaosyltrehalose -> Maltopentaose + Trehalose  (cytosol)
   Genes: WP_013762717.1

Genes: WP_013768456.1, WP_013762686.1, WP_013762870.1, WP_013765188.1, WP_013767010.1, WP_013768383.1, WP_013766738.1, WP_013765693.1, WP_013768459.1, WP_013764800.1, WP_013765032.1, WP_044234537.1, WP_013764735.1, WP_013766174.1, WP_013766847.1, WP_071889592.1, WP_013762931.1, WP_013766610.1, WP_013766781.1, WP_013762523.1, WP_013763546.1, WP_013762831.1, WP_013763271.1, WP_013762572.1, WP_013763923.1, WP_013764884.1, WP_013765253.1, WP_013767302.1, WP_013766783.1, WP_013767965.1, WP_013764708.1, WP_013765314.1, WP_013767221.1, WP_013768168.1, WP_013763392.1, WP_013768880.1, WP_013766515.1, WP_044234504.1, WP_013768833.1, WP_013765241.1, WP_013764705.1, WP_013767942.1, WP_013767675.1, WP_013763922.1, WP_013766782.1, WP_013765039.1, WP_013768480.1, WP_013767906.1, WP_013768013.1, WP_013768559.1, WP_044235275.1, WP_013764670.1, WP_013767773.1, WP_013767264.1, WP_013767763.1, WP_013768805.1, WP_013765288.1, WP_013767207.1, WP_013766548.1, WP_013765901.1, WP_013762504.1, WP_013763798.1, WP_013763516.1, WP_013762717.1, WP_013762724.1, WP_013768546.1, WP_013766507.1, WP_013764847.1, WP_013767363.1, WP_013766177.1, WP_013766178.1, WP_013766179.1, WP_013766180.1, WP_013766181.1, WP_044234394.1, WP_013765904.1, WP_013763704.1, WP_013768158.1, WP_013764230.1, WP_013767751.1, WP_013767552.1, WP_013762829.1, WP_013762830.1, WP_013767315.1, WP_013767314.1, WP_013766522.1, WP_013764776.1, WP_013766780.1, WP_013762897.1, WP_013764706.1, WP_013763399.1, WP_013764719.1, WP_013765853.1, WP_013767893.1, WP_013765720.1, WP_013765719.1